Glutamate degradation

Organism: Cucumis melo
Source: Plant Reactome R-CML-1119458; GO: GABA shunt (GO:0006540)

Inferred computationally, by protein orthology, from the curated rice pathway; names of forms and residue numbers follow that pathway's proteins.

Part of: Amino acid catabolism

Steps in order:

Reaction 1: Formation of GABA
Reaction: L-Glu => CO2 + GABA
Location: cytosol
Catalysed by: GAD, glutamate decarboxylase activity (EC 4.1.1.15)
Where:
  L-Glu = L-glutamate(1-)
  GABA = gamma-aminobutyric acid zwitterion
  GAD = any of LOC103502192, Homologues of Glutamate decarboxylase
  Homologues of Glutamate decarboxylase = any of LOC103504126, MELO3C005222.2
Leads to: step 2

Reaction 2: Formation of succinic semialdehyde
Reaction: GABA + PYR => L-Ala + SUCCSA
Location: mitochondrial matrix
Catalysed by: Homologues of GABA-T1 [mitochondrion], 4-aminobutyrate:pyruvate transaminase activity (EC 2.6.1.96)
Where:
  PYR = pyruvate
  L-Ala = L-alanine zwitterion
  SUCCSA = 4-oxobutanoate
  Homologues of GABA-T1 = any of MELO3C016238.2, MELO3C032809.2, MELO3C026404.2, MELO3C032583.2
Leads to: step 3

Reaction 3: Formation of succinate
Reaction: H2O + NAD+ [mitochondrial matrix] + SUCCSA [mitochondrial matrix] => SUCCA [mitochondrial matrix] + NADH [mitochondrial matrix]
Catalysed by: LOC103496279 [mitochondrion], succinate-semialdehyde dehydrogenase (NAD+) activity (EC 1.2.1.24)
Where:
  SUCCA = succinate(2-)

Genes (8): LOC103496279, LOC103502192, LOC103504126, MELO3C005222.2, MELO3C016238.2, MELO3C026404.2, MELO3C032583.2, MELO3C032809.2